One subsystem of AGORA2 Bacillus andreraoultii KW 12, a genome-scale metabolic model of Bacillus andreraoultii KW 12, version 2.01: 12 reactions and 14 genes.

1. 3,4-Dihydroxy-2-butanone-4-phosphate synthase, EC 4.1.99.12
   D-ribulose 5-phosphate(2-) -> 3,4-dihydroxy-2-butanone 4-phosphate + Formate + H+  (cytosol)
   Genes: BN1078_RS08360 and BN1078_RS08360

2. riboflavin synthase, EC 2.5.1.9
   4-(1-D-Ribitylamino)-5-aminouracil + 3,4-dihydroxy-2-butanone 4-phosphate -> 6,7-Dimethyl-8-(1-D-ribityl)lumazine + 2 H2O + phosphate  (cytosol)
   Genes: BN1078_RS08355

3. riboflavin synthase, EC 2.5.1.9
   2 6,7-Dimethyl-8-(1-D-ribityl)lumazine -> 4-(1-D-Ribitylamino)-5-aminouracil + Riboflavin  (cytosol)
   Genes: BN1078_RS08365

4. Riboflavin Kinase, EC 2.7.1.26
   ATP + Riboflavin -> ADP + FMN + H+  (cytosol)
   Genes: BN1078_RS15905 and BN1078_RS15905

5. FMN Adenylyltransferase, EC 2.7.7.2
   ATP + FMN + H+ -> FAD + Diphosphate  (cytosol)
   Genes: BN1078_RS15905 and BN1078_RS15905

6. FMN reductase, EC 1.5.1.29
   FMN + H+ + NADH -> Reduced FMN + NAD+  (cytosol)
   Genes: BN1078_RS08915 or BN1078_RS02300

7. Ferroxidase, EC 1.16.3.1
   4 Fe2+ + 4 H+ + O2 -> 4 Fe3+ + 2 H2O  (cytosol)
   Genes: BN1078_RS05950 or BN1078_RS10000 or BN1078_RS05935

8. GTP cyclohydrolase II, EC 3.5.4.25
   GTP + 3 H2O -> 2,5-Diamino-6-hydroxy-4-(5-phosphoribosylamino)-pyrimidine + Formate + 2 H+ + Diphosphate  (cytosol)
   Genes: BN1078_RS08360

9. diaminohydroxyphosphoribosylaminopyrimidine deaminase, EC 3.5.4.26
   2,5-Diamino-6-hydroxy-4-(5-phosphoribosylamino)-pyrimidine + H2O + H+ -> 5-Amino-6-(5-phosphoribosylamino)uracil + Ammonium  (cytosol)
   Genes: BN1078_RS08370 and BN1078_RS08370

10. 5-amino-6-(5-phosphoribosylamino)uracil reductase, EC 1.1.1.193
   5-Amino-6-(5-phosphoribosylamino)uracil + H+ + NADPH -> 5-Amino-6-(5-phosphoribitylamino)uracil + NADP+  (cytosol)
   Genes: BN1078_RS08370

11. GTP diphosphokinase, EC 2.7.6.5
   ATP + GTP -> AMP + Guanosine 3-diphosphate 5-triphosphate + H+  (cytosol)
   Genes: BN1078_RS11420 or (BN1078_RS14745 or BN1078_RS17825)

12. 5-Nucleotidase (dTMP), EC 3.1.3.35, 3.1.3.5, 3.1.3.89
   H2O + NMN -> phosphate + N-Ribosylnicotinamide  (cytosol)
   Genes: BN1078_RS07115

Genes: BN1078_RS08370, BN1078_RS08360, BN1078_RS05950, BN1078_RS10000, BN1078_RS05935, BN1078_RS15905, BN1078_RS08915, BN1078_RS02300, BN1078_RS11420, BN1078_RS14745, BN1078_RS17825, BN1078_RS07115, BN1078_RS08355, BN1078_RS08365

Subsystem: Vitamin B2 metabolism